Phytohormone action > abscisic acid > biosynthesis > zeaxanthin epoxidase (ABA1)
Citrus clementina, MapMan bin assignment (PLAZA 5.0)

Identifier: 11.1.1.1
Parent bin: Phytohormone action > abscisic acid > biosynthesis

Genes assigned to this bin (2):
- LOC18036737 (zeaxanthin epoxidase, chloroplastic)
- LOC18036921 (zeaxanthin epoxidase, chloroplastic)
